Organism: Panicum virgatum
Source: SwitchgrassCyc enzyme list, placed on PMN pathways by enzyme name (computationally predicted pathway/genome database)

Reaction steps:
1. 2 superoxide + 2 H+ => hydrogen peroxide + dioxygen (EC 1.15.1.1; location: periplasm (sensu Gram-negative Bacteria), cytosol)
   enzyme: superoxide dismutase, encoded by Pavir.4KG001900, Pavir.6NG362500, Pavir.6NG301400, Pavir.2KG573400, Pavir.3NG150500, Pavir.9KG619500, Pavir.6KG358700, Pavir.9KG445000, Pavir.6KG209006, Pavir.6KG413000, Pavir.3KG389500, Pavir.4NG030800, Pavir.9NG639600, Pavir.2NG623900, Pavir.9NG593500
2. 2 hydrogen peroxide => 2 H2O + dioxygen (EC 1.11.1.6, 1.11.1.21; location: periplasm (sensu Gram-negative Bacteria), cytosol)
   enzyme: catalase, encoded by Pavir.4KG383003, Pavir.1NG010500, Pavir.9KG572400, Pavir.1KG021100, Pavir.7NG056145, Pavir.9NG757400, Pavir.4NG337300
3. hydrogen peroxide + Fe2+ => hydroxyl radical + OH- + Fe3+ (spontaneous)
   follows step 1
4. 2 glutathione + hydrogen peroxide => glutathione disulfide + 2 H2O (EC 1.11.1.9)
   enzyme: glutathione peroxidase, encoded by Pavir.8KG203600, Pavir.7KG370200, Pavir.4KG077300, Pavir.7KG284800, Pavir.1NG391000, Pavir.9KG452500, Pavir.9KG434200, Pavir.1KG431700, Pavir.7NG446400, Pavir.7NG278600, Pavir.8NG232900, Pavir.9NG590100, Pavir.4NG133497, Pavir.4NG132909, Pavir.9NG576542
   follows step 1

Genes (37): Pavir.4KG001900, Pavir.6NG362500, Pavir.6NG301400, Pavir.2KG573400, Pavir.3NG150500, Pavir.9KG619500, Pavir.6KG358700, Pavir.9KG445000, Pavir.6KG209006, Pavir.6KG413000, Pavir.3KG389500, Pavir.4NG030800, Pavir.9NG639600, Pavir.2NG623900, Pavir.9NG593500, Pavir.4KG383003, Pavir.1NG010500, Pavir.9KG572400, Pavir.1KG021100, Pavir.7NG056145, Pavir.9NG757400, Pavir.4NG337300, Pavir.8KG203600, Pavir.7KG370200, Pavir.4KG077300, Pavir.7KG284800, Pavir.1NG391000, Pavir.9KG452500, Pavir.9KG434200, Pavir.1KG431700, Pavir.7NG446400, Pavir.7NG278600, Pavir.8NG232900, Pavir.9NG590100, Pavir.4NG133497, Pavir.4NG132909, Pavir.9NG576542

This is the pathway reactive oxygen species degradation

Identifier: DETOX1-PWY-1
Synonyms: removal of superoxide radicals
Pathway class: Reactive Oxygen Species Degradation
Sub-pathways: superoxide radicals degradation
Evidence in the reference record: computational
